A KEGG organism pathway
Organism: Hymenobacter qilianensis (Prokaryotes > Bacteria > Bacteroidota > Hymenobacter)
The steps and any description are KEGG's general ones. This genome's genes are matched to them by orthology.

Reactions:
  di-trans,poly-cis-Undecaprenyl diphosphate => di-trans,poly-cis-Undecaprenyl phosphate. di-trans,poly-cis-Undecaprenyl diphosphate + H2O <=> di-trans,poly-cis-Undecaprenyl phosphate + Orthophosphate (R05627, EC 3.6.1.27). Catalysed by undecaprenyl-diphosphatase: H9L05_12350; undecaprenyl-diphosphatase: H9L05_16620.
  N-Acetyl-alpha-D-glucosaminyl-diphospho-ditrans,octacis-undecaprenol + UDP-N-acetyl-D-mannosamine => N-Acetyl-beta-D-mannosaminyl-(1->4)-N-acetyl-alpha-D-glucosaminyl-diphospho-ditrans,octacis-undecaprenol. UDP-N-acetyl-D-mannosamine + N-Acetyl-alpha-D-glucosaminyl-diphospho-ditrans,octacis-undecaprenol <=> N-Acetyl-beta-D-mannosaminyl-(1->4)-N-acetyl-alpha-D-glucosaminyl-diphospho-ditrans,octacis-undecaprenol + UDP (R06129, EC 2.4.1.187). Catalysed by N-acetylglucosaminyldiphosphoundecaprenol N-acetyl-beta-D-mannosaminyltransferase: H9L05_00650.

The pathway described above: Teichoic acid biosynthesis - Hymenobacter qilianensis
KEGG pathway hqi00552
Class: Metabolism > Glycan biosynthesis and metabolism
